One subsystem of AGORA2 Enterococcus hirae ATCC 9790, a genome-scale metabolic model of Enterococcus hirae ATCC 9790, version 2.01: 8 reactions and 5 genes.

1. pyruvatethiamin diphosphate acetaldehydetransferase, EC 2.2.1.6
   H+ + Pyruvate + Thiamine diphosphate -> CO2 + Hydroxy ethyl Thiamin diphosphate  (cytosol)
   Genes: 768486.3.peg.1777

2. Isoleucine Transaminase, EC 2.6.1.42
   2-Oxoglutarate + L-isoleucine <-> 3-methyl-2-oxopentanoate + L-glutamate  (cytosol)
   Genes: 768486.3.2358_18.peg

3. 2-oxoisovalerate dehydrogenase (acylating; 3-methyl-2-oxopentanoate), EC 1.2.1.25
   3-methyl-2-oxopentanoate + CoA + NAD+ -> 2-methylbutanoyl-CoA(4-) + CO2 + NADH  (cytosol)

4. Leucine Transaminase, EC 2.6.1.42, 2.6.1.6, 2.6.1.67
   2-Oxoglutarate + L-leucine <-> 4-methyl-2-oxopentanoate + L-glutamate  (cytosol)
   Genes: 768486.3.2358_18.peg

5. 2-oxoisovalerate dehydrogenase (acylating; 4-methyl-2-oxopentaoate), EC 1.2.1.25
   4-methyl-2-oxopentanoate + CoA + NAD+ <-> CO2 + Isovaleryl-CoA + NADH  (cytosol)

6. Valine Transaminase, EC 2.6.1.42, 2.6.1.6
   2-Oxoglutarate + L-valine <-> 3-methyl-2-oxobutanoate + L-glutamate  (cytosol)
   Genes: 768486.3.2358_18.peg

7. Lipoamide synthase, EC 1.2.4.1
   S-Acetyldihydrolipoamide + Thiamine diphosphate -> Hydroxy ethyl Thiamin diphosphate + lipoamide  (cytosol)
   Genes: g.27747.CDS.2539 and g.27747.CDS.2273

8. 2-Methylacetyl-CoA thiolase, EC 2.3.1.16
   2-methylacetoacetyl-CoA(4-) + CoA -> Acetyl-CoA + Propanoyl-CoA  (cytosol)
   Genes: g.27747.CDS.2350

Genes: 768486.3.peg.1777, 768486.3.2358_18.peg, g.27747.CDS.2539, g.27747.CDS.2273, g.27747.CDS.2350

Subsystem: Valine, leucine, and isoleucine metabolism